CTP biosynthesis via de novo pathway in Bacteroides coprosuis DSM 18011

Class: Pyrimidine metabolism. Proteins placed by automatic annotation (unreviewed entries).

Sub-pathway: UDP from UMP (UMPK route)
Step 1 of 1: UMP kinase (EC 2.7.4.22). Genes: pyrH (Bcop_0661, F3ZSE2)
  UMP + ATP = UDP + ADP [RHEA:24400]

Sub-pathway: CTP from UDP
Step 2 of 2: CTP synthase (glutamine hydrolyzing) (EC 6.3.4.2). Genes: pyrG (Bcop_2078, F3ZT84)
  UTP + L-glutamine + ATP + H2O = CTP + L-glutamate + ADP + phosphate + 2 H(+) [RHEA:26426]
  UTP + NH4(+) + ATP = CTP + ADP + phosphate + 2 H(+) [RHEA:16597]
  L-glutamine + H2O = L-glutamate + NH4(+) [RHEA:15889]
